Organism: Undibacterium pigrum. Proteins placed by automatic annotation (unreviewed entries).

Sub-pathway: 1-deoxy-D-xylulose 5-phosphate from D-glyceraldehyde 3-phosphate and pyruvate
Step 1 of 1: 1-deoxy-D-xylulose-5-phosphate synthase (EC 2.2.1.7). Genes: dxs (DFR42_11217, A0A318IT11)
  D-glyceraldehyde 3-phosphate + pyruvate + H(+) = 1-deoxy-D-xylulose 5-phosphate + CO2 [RHEA:12605]

Pathway: 1-deoxy-D-xylulose 5-phosphate biosynthesis (metabolic intermediate biosynthesis) in Undibacterium pigrum.
